One subsystem of 16bestgem Saccharina japonica, a genome-scale metabolic model of Saccharina japonica: 5 reactions and 10 genes.

1. RXN-10942
   phytate + H2O => D-myo-inositol (1,2,3,5,6) pentakisphosphate + phosphate  (cytosol)
   Genes: (SJ04752) or (SJ04753)

2. RXN-7250
   D-myo-inositol (1,2,3) trisphosphate + H2O => D-myo-inositol (1,2) bisphosphate + phosphate  (cytosol)
   Genes: SJ09890

3. RXN-7246
   D-myo-inositol (1,2) bisphosphate + H2O => 1D-myo-inositol 2-monophosphate + phosphate  (cytosol)
   Genes: SJ09890

4. RXN-10949
   1D-myo-inositol 2-monophosphate + H2O => myo-inositol + phosphate  (cytosol)
   Genes: (SJ04955 and SJ18979) or (SJ10706) or (SJ15444) or (SJ11069) or (SJ01951) or (SJ20976)

5. myo-Inositol 1-phosphate phosphahydrolase
   H2O + 1D-myo-inositol 1-monophosphate => myo-inositol + phosphate  (cytosol)
   Genes: (SJ04955 and SJ18979) or (SJ15444) or (SJ10706) or (SJ11069) or (SJ01951) or (SJ20976)

Subsystem: phytate degradation I